Basal transcription factors - Vulpes vulpes (red fox)
KEGG pathway vvp03022
Organism: Vulpes vulpes (red fox) (Eukaryotes > Animals > Mammals > Carnivora)
Genes are placed on KEGG's reference pathway by orthology. The organism may not use every step.
Class: Genetic Information Processing > Transcription

Genes:
* CDK7 (112935878): cyclin-dependent kinase 7 isoform X3 [K02202; EC 2.7.11.22, 2.7.11.23]
* TBPL1 (112919452): TATA box-binding protein-like protein 1 [K03120]
* TBPL2 (112921404): TATA box-binding protein-like protein 2 [K03120]
* TBP (112925203): TATA-box-binding protein isoform X1 [K03120]
* GTF2I (112934127): general transcription factor II-I [K03121]
* 112912307: transcription initiation factor TFIIA large subunit [K03122]
* GTF2A1L (112915237): transcription initiation factor TFIIA large subunit [K03122]
* GTF2A1 (112934896): transcription initiation factor TFIIA large subunit [K03122]
* GTF2A2 (112921778): transcription initiation factor TFIIA small subunit [K03123]
* 112929760: transcription initiation factor TFIIA small subunit [K03123]
* GTF2B (112924504): transcription initiation factor TFIIB [K03124]
* TAF1 (112907638): transcription initiation factor TFIID subunit 1 isoform X1 [K03125; EC 2.3.1.48, 2.7.11.1]
* TAF12 (112931774): transcription initiation factor TFIID subunit 12 [K03126]
* TAF13 (112918251): transcription initiation factor TFIID subunit 13 [K03127]
* TAF2 (112915947): transcription initiation factor TFIID subunit 2 isoform X1 [K03128]
* TAF4B (112925710): transcription initiation factor TFIID subunit 4B [K03129]
* TAF4 (112932175): transcription initiation factor TFIID subunit 4 [K03129]
* TAF5 (112915659): transcription initiation factor TFIID subunit 5 [K03130]
* TAF5L (112927327): TAF5-like RNA polymerase II p300/CBP-associated factor-associated factor 65 kDa subunit 5L [K03130]
* TAF6L (112924351): TAF6-like RNA polymerase II p300/CBP-associated factor-associated factor 65 kDa subunit 6L isoform X1 [K03131]
* TAF6 (112935750): transcription initiation factor TFIID subunit 6 [K03131]
* TAF7L (112925761): transcription initiation factor TFIID subunit 7-like isoform X1 [K03132]
* TAF7 (112934519): transcription initiation factor TFIID subunit 7 [K03132]
* TAF9B (112909189): transcription initiation factor TFIID subunit 9B [K03133]
* TAF10 (112910905): transcription initiation factor TFIID subunit 10 [K03134]
* TAF11 (112913914): transcription initiation factor TFIID subunit 11 [K03135]
* GTF2E1 (112913477): transcription initiation factor TFIIE subunit alpha [K03136]
* GTF2E2 (112916100): transcription initiation factor TFIIE subunit beta [K03137]
* GTF2F1 (112911833): transcription initiation factor TFIIF subunit alpha [K03138]
* GTF2F2 (112933909): transcription initiation factor TFIIF subunit beta [K03139; EC 5.6.2.-]
* GTF2H1 (112911569): general transcription factor IIH subunit 1 [K03141]
* 112906917: general transcription factor IIH subunit 2 [K03142]
* GTF2H3 (112933823): general transcription factor IIH subunit 3 isoform X1 [K03143]
* GTF2H4 (112913577): general transcription factor IIH subunit 4 [K03144]
* CCNH (112915512): LOW QUALITY PROTEIN: cyclin-H [K06634]
* MNAT1 (112921362): CDK-activating kinase assembly factor MAT1 [K10842]
* ERCC3 (112932697): general transcription and DNA repair factor IIH helicase subunit XPB [K10843; EC 5.6.2.4]
* ERCC2 (112931257): general transcription and DNA repair factor IIH helicase subunit XPD isoform X1 [K10844; EC 5.6.2.3]
* GTF2H5 (112935134): general transcription factor IIH subunit 5 [K10845]
* TAF9 (112906895): transcription initiation factor TFIID subunit 9 [K14535]
* 112907387: transcription initiation factor TFIID subunit 9 [K14535]
* TAF8 (112913986): transcription initiation factor TFIID subunit 8 [K14649]
* TAF3 (112933513): transcription initiation factor TFIID subunit 3 [K14650]
* TAF15 (112917978): transcription initiation factor TFIID subunit 15 [K14651]
